Tyrosine metabolism - Dermochelys coriacea (leatherback sea turtle)
KEGG pathway dcc00350
Organism: Dermochelys coriacea (leatherback sea turtle) (Eukaryotes > Animals > Reptiles > Testudines)
The steps and any description are KEGG's general ones. This genome's genes are matched to them by orthology.
Class: Metabolism > Amino acid metabolism

[Tyrosine degradation, tyrosine => homogentisate (module M00044, complete in this genome)]
Step 1: L-Tyrosine => 3-(4-Hydroxyphenyl)pyruvate. L-Tyrosine + 2-Oxoglutarate <=> 3-(4-Hydroxyphenyl)pyruvate + L-Glutamate (R00734, EC 2.6.1.1, 2.6.1.5). Catalysed by tyrosine aminotransferase: TAT (119841262); aspartate aminotransferase, cytoplasmic: GOT1L1 (119848561), GOT1 (119859403); aspartate aminotransferase, mitochondrial: GOT2 (119841224). Alternatively: L-Tyrosine + H2O + Oxygen <=> 3-(4-Hydroxyphenyl)pyruvate + Ammonia + Hydrogen peroxide (R00729, EC 1.4.3.2). Catalysed by L-amino-acid oxidase: 119842483, 119842484, 119843047, 119843050.
Step 2: 3-(4-Hydroxyphenyl)pyruvate => Homogentisate. 3-(4-Hydroxyphenyl)pyruvate + Oxygen <=> Homogentisate + CO2 (R02521, EC 1.13.11.27). Catalysed by 4-hydroxyphenylpyruvate dioxygenase: HPD (119843735).
Step 3: Homogentisate => 4-Maleylacetoacetate. Homogentisate + Oxygen <=> 4-Maleylacetoacetate (R02519, EC 1.13.11.5). Catalysed by homogentisate 1,2-dioxygenase: HGD (119844258).
Step 4: 4-Maleylacetoacetate <=> 4-Fumarylacetoacetate (R03181, EC 5.2.1.2). Catalysed by maleylacetoacetate isomerase: GSTZ1 (119858004).
Step 5: 4-Fumarylacetoacetate => Acetoacetate + Fumarate. Acetoacetate + Fumarate <=> 4-Fumarylacetoacetate + H2O (R01364, EC 3.7.1.2). Catalysed by fumarylacetoacetase: FAH (119862542).

[Catecholamine biosynthesis, tyrosine => dopamine => noradrenaline => adrenaline (module M00042, complete in this genome)]
Step 1: L-Tyrosine => 3,4-Dihydroxy-L-phenylalanine. L-Tyrosine + Oxygen <=> 3,4-Dihydroxy-L-phenylalanine + H2O (R00731, EC 1.14.18.1). Catalysed by tyrosinase: TYR (119843677). Alternatively: Tetrahydrobiopterin + L-Tyrosine + Oxygen <=> 3,4-Dihydroxy-L-phenylalanine + Dihydrobiopterin + H2O (R01815, EC 1.14.16.2). Catalysed by tyrosine 3-monooxygenase: 119856605, TH (119857224).
Step 2: 3,4-Dihydroxy-L-phenylalanine => Dopamine. 3,4-Dihydroxy-L-phenylalanine <=> Dopamine + CO2 (R02080, EC 4.1.1.28). Catalysed by aromatic-L-amino-acid/L-tryptophan decarboxylase: DDC (119851855).
Step 3: Dopamine => L-Noradrenaline. Dopamine + 2 Ascorbate + Oxygen <=> L-Noradrenaline + 2 Monodehydroascorbate + H2O (R02535, EC 1.14.17.1). Catalysed by dopamine beta-monooxygenase: DBH (119844211).
Step 4: L-Noradrenaline => L-Adrenaline. S-Adenosyl-L-methionine + L-Noradrenaline <=> S-Adenosyl-L-homocysteine + L-Adrenaline (R02533, EC 2.1.1.28). Catalysed by phenylethanolamine N-methyltransferase: PNMT (119849060).

[Thyroid hormone biosynthesis, tyrosine => triiodothyronine/thyroxine (module M00043, complete in this genome)]
Step 1: L-Tyrosine => 3-Iodo-L-tyrosine. Hydroiodic acid + 3-Iodo-L-tyrosine <=> Iodine + L-Tyrosine (R03539, EC 1.11.1.8). Catalysed by thyroid peroxidase: TPO (119853278).
Step 2: 3-Iodo-L-tyrosine => 3,5-Diiodo-L-tyrosine. Hydroiodic acid + 3,5-Diiodo-L-tyrosine <=> 3-Iodo-L-tyrosine + Iodine (R03973, EC 1.11.1.8). Catalysed by thyroid peroxidase: TPO.
Step 3: 3,5-Diiodo-L-tyrosine => Triiodothyronine. 3-Iodo-L-tyrosine + 3,5-Diiodo-L-tyrosine + Hydrogen peroxide <=> Triiodothyronine + Dehydroalanine + 2 H2O (R03953, EC 1.11.1.8). Catalysed by thyroid peroxidase: TPO.
Step 4: From the product of step 2: 3,5-Diiodo-L-tyrosine => Thyroxine. 2 3,5-Diiodo-L-tyrosine + Hydrogen peroxide <=> Thyroxine + Dehydroalanine + 2 H2O (R03208, EC 1.11.1.8). Catalysed by thyroid peroxidase: TPO.

[Further reactions]
3,4-Dihydroxyphenylacetaldehyde => 3,4-Dihydroxyphenylacetate. 3,4-Dihydroxyphenylacetaldehyde + NAD+ + H2O <=> 3,4-Dihydroxyphenylacetate + NADH + H+ (R03300, EC 1.2.1.5). Catalysed by aldehyde dehydrogenase (NAD(P)+): 119857218, ALDH3B1 (119857672).
3,4-Dihydroxyphenylacetate => Homovanillate. S-Adenosyl-L-methionine + 3,4-Dihydroxyphenylacetate <=> S-Adenosyl-L-homocysteine + Homovanillate (R03304, EC 2.1.1.6). Catalysed by catechol O-methyltransferase: COMT (119843546), TOMT (119848992).
3,4-Dihydroxyphenylacetaldehyde => 3,4-Dihydroxyphenylacetate. 3,4-Dihydroxyphenylacetaldehyde + NADP+ + H2O <=> 3,4-Dihydroxyphenylacetate + NADPH + H+ (R03302, EC 1.2.1.5). Catalysed by aldehyde dehydrogenase (NAD(P)+): 119857218, ALDH3B1.
L-Dopachrome <=> 5,6-Dihydroxyindole-2-carboxylate (R03673, EC 5.3.3.12). Catalysed by dopachrome tautomerase: DCT (119861046).
5,6-Dihydroxyindole-2-carboxylate => 5,6-Indolequinone-2-carboxylic acid. 2 5,6-Dihydroxyindole-2-carboxylate + Oxygen <=> 2 5,6-Indolequinone-2-carboxylic acid + 2 H2O (R08965, EC 1.14.18.-). Catalysed by tyrosinase-related protein 1: TYRP1 (119856367).
5,6-Dihydroxyindole => Indole-5,6-quinone. 2 5,6-Dihydroxyindole + Oxygen <=> 2 Indole-5,6-quinone + 2 H2O (R04884, EC 1.14.18.1). Catalysed by tyrosinase: TYR.
L-Tyrosine => Tyramine. L-Tyrosine <=> Tyramine + CO2 (R00736, EC 4.1.1.28). Catalysed by aromatic-L-amino-acid/L-tryptophan decarboxylase: DDC.
Tyramine => 4-Hydroxyphenylacetaldehyde. Tyramine + H2O + Oxygen <=> 4-Hydroxyphenylacetaldehyde + Ammonia + Hydrogen peroxide (R02382, EC 1.4.3.21, 1.4.3.4). Catalysed by monoamine oxidase: 119843511, 119844627; primary-amine oxidase: AOC3 (119848913), 119848914.
4-Hydroxyphenylacetaldehyde <=> 4-Hydroxyphenylacetate. 4-Hydroxyphenylacetaldehyde + NAD+ + H2O <=> 4-Hydroxyphenylacetate + NADH + H+ (R02695, EC 1.2.1.5). Catalysed by aldehyde dehydrogenase (NAD(P)+): 119857218, ALDH3B1.
3-Fumarylpyruvate => Pyruvate + Fumarate. 3-Fumarylpyruvate + H2O <=> Fumarate + Pyruvate (R01085, EC 3.7.1.5). Catalysed by acylpyruvate hydrolase: FAHD1 (119862415).
Gentisate aldehyde => 2,5-Dihydroxybenzoate. 2,5-Dihydroxybenzoate + Hydrogen peroxide <=> Gentisate aldehyde + Oxygen + H2O (R02657, EC 1.2.3.1). Catalysed by aldehyde oxidase: 119863686.
4-Hydroxyphenylacetaldehyde <=> 4-Hydroxyphenylacetate. 4-Hydroxyphenylacetaldehyde + NADP+ + H2O <=> 4-Hydroxyphenylacetate + NADPH + H+ (R02697, EC 1.2.1.5). Catalysed by aldehyde dehydrogenase (NAD(P)+): 119857218, ALDH3B1.
L-Tyrosine => Dopaquinone. 3,4-Dihydroxy-L-phenylalanine + L-Tyrosine + Oxygen <=> Dopaquinone + 3,4-Dihydroxy-L-phenylalanine + H2O (R02078, EC 1.14.18.1). Catalysed by tyrosinase: TYR.
3-(4-Hydroxyphenyl)pyruvate <=> 2-Hydroxy-3-(4-hydroxyphenyl)propenoate (R03342, EC 5.3.2.1). Catalysed by phenylpyruvate tautomerase: 119843746, 119843827.
Dopamine => 3,4-Dihydroxyphenylacetaldehyde. Dopamine + H2O + Oxygen <=> 3,4-Dihydroxyphenylacetaldehyde + Ammonia + Hydrogen peroxide (R04300, EC 1.4.3.21, 1.4.3.4). Catalysed by monoamine oxidase: 119843511, 119844627; primary-amine oxidase: AOC3, 119848914.
Dopamine => 3-Methoxytyramine. S-Adenosyl-L-methionine + Dopamine <=> S-Adenosyl-L-homocysteine + 3-Methoxytyramine (R04301, EC 2.1.1.6). Catalysed by catechol O-methyltransferase: COMT, TOMT.
3-Methoxytyramine => 3-Methoxy-4-hydroxyphenylacetaldehyde. 3-Methoxytyramine + H2O + Oxygen <=> 3-Methoxy-4-hydroxyphenylacetaldehyde + Hydrogen peroxide + Ammonia (R04890, EC 1.4.3.4). Catalysed by monoamine oxidase: 119843511, 119844627.
3-Methoxy-4-hydroxyphenylacetaldehyde => Homovanillate. 3-Methoxy-4-hydroxyphenylacetaldehyde + NAD+ + H2O <=> Homovanillate + NADH + H+ (R04888, EC 1.2.1.5). Catalysed by aldehyde dehydrogenase (NAD(P)+): 119857218, ALDH3B1.
3-Methoxy-4-hydroxyphenylacetaldehyde => Homovanillate. 3-Methoxy-4-hydroxyphenylacetaldehyde + NADP+ + H2O <=> Homovanillate + NADPH + H+ (R04889, EC 1.2.1.5). Catalysed by aldehyde dehydrogenase (NAD(P)+): 119857218, ALDH3B1.
L-Noradrenaline => 3,4-Dihydroxymandelaldehyde. L-Noradrenaline + H2O + Oxygen <=> 3,4-Dihydroxymandelaldehyde + Ammonia + Hydrogen peroxide (R02532, EC 1.4.3.4). Catalysed by monoamine oxidase: 119843511, 119844627.
3,4-Dihydroxymandelaldehyde <=> 3,4-Dihydroxymandelate. 3,4-Dihydroxymandelaldehyde + NAD+ + H2O <=> 3,4-Dihydroxymandelate + NADH + H+ (R04882, EC 1.2.1.5). Catalysed by aldehyde dehydrogenase (NAD(P)+): 119857218, ALDH3B1.
3,4-Dihydroxymandelate <=> 3-Methoxy-4-hydroxymandelate. S-Adenosyl-L-methionine + 3,4-Dihydroxymandelate <=> S-Adenosyl-L-homocysteine + 3-Methoxy-4-hydroxymandelate (R04887, EC 2.1.1.6). Catalysed by catechol O-methyltransferase: COMT, TOMT.
3,4-Dihydroxymandelaldehyde <=> 3,4-Dihydroxymandelate. 3,4-Dihydroxymandelaldehyde + NADP+ + H2O <=> 3,4-Dihydroxymandelate + NADPH + H+ (R04883, EC 1.2.1.5). Catalysed by aldehyde dehydrogenase (NAD(P)+): 119857218, ALDH3B1.
L-Noradrenaline => L-Normetanephrine. S-Adenosyl-L-methionine + L-Noradrenaline <=> S-Adenosyl-L-homocysteine + L-Normetanephrine (R02534, EC 2.1.1.6). Catalysed by catechol O-methyltransferase: COMT, TOMT.
L-Normetanephrine => 3-Methoxy-4-hydroxyphenylglycolaldehyde. L-Normetanephrine + H2O + Oxygen <=> 3-Methoxy-4-hydroxyphenylglycolaldehyde + Ammonia + Hydrogen peroxide (R04893, EC 1.4.3.4). Catalysed by monoamine oxidase: 119843511, 119844627.
3-Methoxy-4-hydroxyphenylglycolaldehyde => 3-Methoxy-4-hydroxymandelate. 3-Methoxy-4-hydroxyphenylglycolaldehyde + NAD+ + H2O <=> 3-Methoxy-4-hydroxymandelate + NADH + H+ (R04891, EC 1.2.1.5). Catalysed by aldehyde dehydrogenase (NAD(P)+): 119857218, ALDH3B1.
3-Methoxy-4-hydroxyphenylglycolaldehyde => 3-Methoxy-4-hydroxymandelate. 3-Methoxy-4-hydroxyphenylglycolaldehyde + NADP+ + H2O <=> 3-Methoxy-4-hydroxymandelate + NADPH + H+ (R04892, EC 1.2.1.5). Catalysed by aldehyde dehydrogenase (NAD(P)+): 119857218, ALDH3B1.
L-Adrenaline => 3,4-Dihydroxymandelaldehyde. L-Adrenaline + H2O + Oxygen <=> 3,4-Dihydroxymandelaldehyde + Methylamine + Hydrogen peroxide (R02919, EC 1.4.3.4). Catalysed by monoamine oxidase: 119843511, 119844627.
L-Adrenaline => L-Metanephrine. S-Adenosyl-L-methionine + L-Adrenaline <=> S-Adenosyl-L-homocysteine + L-Metanephrine (R02920, EC 2.1.1.6). Catalysed by catechol O-methyltransferase: COMT, TOMT.
L-Metanephrine => 3-Methoxy-4-hydroxyphenylglycolaldehyde. L-Metanephrine + H2O + Oxygen <=> 3-Methoxy-4-hydroxyphenylglycolaldehyde + Hydrogen peroxide + Methylamine (R04894, EC 1.4.3.4). Catalysed by monoamine oxidase: 119843511, 119844627.
3,4-Dihydroxyphenylethyleneglycol <=> 3,4-Dihydroxymandelaldehyde. 3,4-Dihydroxyphenylethyleneglycol + NAD+ <=> 3,4-Dihydroxymandelaldehyde + NADH + H+ (R04880, EC 1.1.1.1). Catalysed by S-(hydroxymethyl)glutathione dehydrogenase / alcohol dehydrogenase: 119854241; alcohol dehydrogenase 1/7: 119854548, 119855224; alcohol dehydrogenase 4: 119854546.
3,4-Dihydroxyphenylethyleneglycol => 3-Methoxy-4-hydroxyphenylethyleneglycol. S-Adenosyl-L-methionine + 3,4-Dihydroxyphenylethyleneglycol <=> S-Adenosyl-L-homocysteine + 3-Methoxy-4-hydroxyphenylethyleneglycol (R04881, EC 2.1.1.6). Catalysed by catechol O-methyltransferase: COMT, TOMT.

[Modules complete in this genome]
Thyroid hormone biosynthesis, tyrosine => triiodothyronine/thyroxine (M00043)
Catecholamine biosynthesis, tyrosine => dopamine => noradrenaline => adrenaline (M00042)
Tyrosine degradation, tyrosine => homogentisate (M00044)
